Organism: Cucumis sativus
Source: MapMan bin assignment (MapMan store resource 536)

Genes assigned to this bin (2):
- csav3_1g041580
- csav3_5g033630

MapMan bin: Photosynthesis > calvin cycle > ribulose-1,5-bisphosphat carboxylase/oxygenase (RuBisCo) activity > RuBisCo assembly > CPN60 chaperonin heterodimer > subunit beta
Identifier: 1.2.1.2.1.2
Parent bin: Photosynthesis > calvin cycle > ribulose-1,5-bisphosphat carboxylase/oxygenase (RuBisCo) activity > RuBisCo assembly > CPN60 chaperonin heterodimer
